Bacteriochlorophyll biosynthesis in Roseicyclus persicicus

Class: Porphyrin-containing compound metabolism. Proteins placed by automatic annotation (unreviewed entries).

Member: magnesium chelatase (EC 6.6.1.1). Genes: HCU73_10625 (A0A7X6GZ45), bchI (HCU73_10620, A0A7X6JXR1)
  protoporphyrin IX + Mg(2+) + ATP + H2O = Mg-protoporphyrin IX + ADP + phosphate + 3 H(+) [RHEA:13961]
Other members. Genes: bchY (HCU73_10780, A0A7X6GZ58), bchZ (HCU73_10775, A0A7X6GZ65)
